# Cytoskeleton organisation > microfilament network > actin polymerisation > Arp2/3 actin polymerization initiation complex

Organism: Anthoceros agrestis
Source: MapMan bin assignment (PLAZA 5.0)

Cytoskeleton organisation > microfilament network > actin polymerisation > Arp2/3 actin polymerization initiation complex > component Arp2 (1):
AagrBONN_evm.TU.Sc2ySwM_117.2182

Cytoskeleton organisation > microfilament network > actin polymerisation > Arp2/3 actin polymerization initiation complex > component Arp3 (1):
AagrBONN_evm.TU.Sc2ySwM_344.529

Cytoskeleton organisation > microfilament network > actin polymerisation > Arp2/3 actin polymerization initiation complex > component ArpC1 (1):
- AagrBONN_evm.TU.Sc2ySwM_228.2899

Cytoskeleton organisation > microfilament network > actin polymerisation > Arp2/3 actin polymerization initiation complex > component ArpC2 (2):
AagrBONN_evm.TU.Sc2ySwM_344.4310 AagrBONN_evm.TU.Sc2ySwM_362.1937

Cytoskeleton organisation > microfilament network > actin polymerisation > Arp2/3 actin polymerization initiation complex > component ArpC4 (1):
AagrBONN_evm.TU.Sc2ySwM_228.5073

Cytoskeleton organisation > microfilament network > actin polymerisation > Arp2/3 actin polymerization initiation complex > component ArpC5 (2):
AagrBONN_evm.TU.Sc2ySwM_369.256, AagrBONN_evm.TU.Sc2ySwM_369.249

Identifier: 20.2.2.1
Parent bin: Cytoskeleton organisation > microfilament network > actin polymerisation
Child terms with annotated genes: Cytoskeleton organisation > microfilament network > actin polymerisation > Arp2/3 actin polymerization initiation complex > component Arp2 (1); Cytoskeleton organisation > microfilament network > actin polymerisation > Arp2/3 actin polymerization initiation complex > component Arp3 (1); Cytoskeleton organisation > microfilament network > actin polymerisation > Arp2/3 actin polymerization initiation complex > component ArpC1 (1); Cytoskeleton organisation > microfilament network > actin polymerisation > Arp2/3 actin polymerization initiation complex > component ArpC2 (2); Cytoskeleton organisation > microfilament network > actin polymerisation > Arp2/3 actin polymerization initiation complex > component ArpC4 (1); Cytoskeleton organisation > microfilament network > actin polymerisation > Arp2/3 actin polymerization initiation complex > component ArpC5 (2)
